Metabolic network bigg_iJN746 of Pseudomonas putida (strain ATCC 47054 / DSM 6125 / CFBP 8728 / NCIMB 11950 / KT2440): one group of reactions.

- Phosphatidylglycerophosphate transport via ABC system (n-C16:0, periplasm) (PGP160abcpp): ATP [cytoplasm] + Phosphatidylglycerophosphate (dihexadecanoyl, n-C16:0) [cytoplasm] + H2O [cytoplasm] => ADP [cytoplasm] + Phosphatidylglycerophosphate (dihexadecanoyl, n-C16:0) [periplasmic space] + H(+) [cytoplasm] + phosphate [cytoplasm]. Genes: PP_4935
- Phosphatidylglycerophosphate transport via ABC system (n-C16:1, periplasm) (PGP161abcpp): ATP [cytoplasm] + Phosphatidylglycerophosphate (dihexadec-9-enoyl, n-C16:1) [cytoplasm] + H2O [cytoplasm] => ADP [cytoplasm] + H(+) [cytoplasm] + Phosphatidylglycerophosphate (dihexadec-9-enoyl, n-C16:1) [periplasmic space] + phosphate [cytoplasm]. Genes: PP_4935
- Phosphatidylglycerophosphate transport via ABC system (n-C18:0, periplasm) (PGP180abcpp): ATP [cytoplasm] + Phosphatidylglycerophosphate (dioctadecanoyl, n-C18:0) [cytoplasm] + H2O [cytoplasm] => ADP [cytoplasm] + Phosphatidylglycerophosphate (dioctadecanoyl, n-C18:0) [periplasmic space] + H(+) [cytoplasm] + phosphate [cytoplasm]. Genes: PP_4935
- L-phenylalanine reversible transport via proton symport (periplasm) (PHEt2rpp): H(+) (translocated) [periplasmic space] + L-phenylalanine [periplasmic space] <=> H(+) (translocated) [cytoplasm] + L-phenylalanine [cytoplasm]. Genes: PP_4495 or PP_4492
- Phosphate transport via diffusion (extracellular to periplasm) (PItex): phosphate [periplasmic space] <=> phosphate [extracellular region]
- L-proline reversible transport via proton symport (periplasm) (PROt2rpp): H(+) (translocated) [periplasmic space] + L-proline [periplasmic space] => H(+) (translocated) [cytoplasm] + L-proline [cytoplasm]. Genes: PP_5031 or PP_2914
- L-proline transport via diffusion (extracellular to periplasm) (PROtex): L-proline [periplasmic space] <=> L-proline [extracellular region]. Genes: PP_5250
- Quinate transport via diffusion (extracellular to periplasm) (QUIN2tex): L-quinate [periplasmic space] <=> L-quinate [extracellular region]. Genes: PP_3570
- Quinateproton symport transport (QUINtpp): H(+) (translocated) [periplasmic space] + L-quinate [periplasmic space] <=> H(+) (translocated) [cytoplasm] + L-quinate [cytoplasm]
- D-ribose transport via ABC system (periplasm) (RIBabcpp): D-ribose [periplasmic space] + ATP [cytoplasm] + H2O [cytoplasm] => ADP [cytoplasm] + D-ribose [cytoplasm] + H(+) [cytoplasm] + phosphate [cytoplasm]. Genes: PP_2456 and PP_2455 and PP_2454 and PP_2459
- L-cysteine uptake via ABC system (periplasm) (CYSabcpp): ATP [cytoplasm] + L-cysteine [periplasmic space] + H2O [cytoplasm] => ADP [cytoplasm] + H(+) [cytoplasm] + L-cysteine [cytoplasm] + phosphate [cytoplasm]. Genes: PP_0227 and PP_0226 and PP_0225
- ATP synthase (four protons for one ATP) (periplasm) (ATPS4rpp): 4 H(+) (translocated) [periplasmic space] + ADP [cytoplasm] + H(+) [cytoplasm] + phosphate [cytoplasm] <=> 4 H(+) (translocated) [cytoplasm] + ATP [cytoplasm] + H2O [cytoplasm]. Genes: PP_5419 and PP_5415 and PP_5413 and PP5416 and PP_5412 and PP_5417 and PP_5414 and PP5418
- Catechol transport via diffusion extracellular to periplasm (CATECHOLtex): catechol [periplasmic space] <=> catechol [extracellular region]
- Catechol transport via diffusion periplasm (CATECHOLtpp): catechol [periplasmic space] <=> catechol [cytoplasm]
- Fumarate transport via proton symport (2 H) (periplasm) (FUMt2_2pp): 2 H(+) (translocated) [periplasmic space] + fumarate [periplasmic space] => 2 H(+) (translocated) [cytoplasm] + fumarate [cytoplasm]. Genes: PP_1188
- Fumarate transport via diffusion (extracellular to periplasm) (FUMtex): fumarate [periplasmic space] <=> fumarate [extracellular region]
- GADktpp (GADktpp): FADH2 [cytoplasm] + 2-dehydro-D-gluconate [periplasmic space] + 2 H(+) [periplasmic space] <=> D-gluconate [periplasmic space] + FAD [cytoplasm]. Genes: PP_3383 and PP_3382
- D-fructose transport via PEP:Pyr PTS (FRUpts): beta-D-fructose [extracellular region] + phosphoenolpyruvate [cytoplasm] => beta-D-fructose 1-phosphate [cytoplasm] + pyruvate [cytoplasm]. Genes: PP_0795 and PP_0793
- Fatty-acid-CoA ligase (decanoate transport via vectoral Co-A coupling) (FACOAL100t2pp): H(+) (translocated) [periplasmic space] + decanoate [periplasmic space] + CoA [cytoplasm] + ATP [cytoplasm] => H(+) (translocated) [cytoplasm] + decanoyl-CoA [cytoplasm] + diphosphate [cytoplasm] + AMP [cytoplasm]. Genes: PP_4550 or PP_4549 or PP_2213
- Fatty-acid-CoA ligase (dodecanoate transport via vectoral Co-A coupling) (FACOAL120t2pp): H(+) (translocated) [periplasmic space] + CoA [cytoplasm] + ATP [cytoplasm] + dodecanoate [periplasmic space] => H(+) (translocated) [cytoplasm] + dodecanoyl-CoA [cytoplasm] + diphosphate [cytoplasm] + AMP [cytoplasm]. Genes: PP_4550 or PP_4549 or PP_2213
- Fatty-acid-CoA ligase (tetradecanoate transport via vectoral Co-A coupling) (FACOAL140t2pp): H(+) (translocated) [periplasmic space] + CoA [cytoplasm] + ATP [cytoplasm] + tetradecanoate [periplasmic space] => H(+) (translocated) [cytoplasm] + tetradecanoyl-CoA [cytoplasm] + diphosphate [cytoplasm] + AMP [cytoplasm]. Genes: PP_4550 or PP_4549 or PP_2213
- Fatty-acid-CoA ligase (hexadecanoate transport via vectoral Co-A coupling) (FACOAL160t2pp): H(+) (translocated) [periplasmic space] + hexadecanoate [periplasmic space] + CoA [cytoplasm] + ATP [cytoplasm] => H(+) (translocated) [cytoplasm] + hexadecanoyl-CoA [cytoplasm] + diphosphate [cytoplasm] + AMP [cytoplasm]. Genes: PP_4550 or PP_4549 or PP_2213
- Fatty-acid-CoA ligase (octanoate transport via vectoral Co-A coupling) (FACOAL80t2pp): H(+) (translocated) [periplasmic space] + CoA [cytoplasm] + ATP [cytoplasm] + octanoate [periplasmic space] => H(+) (translocated) [cytoplasm] + octanoyl-CoA [cytoplasm] + diphosphate [cytoplasm] + AMP [cytoplasm]. Genes: PP_4550 or PP_4549 or PP_2213
- 3,4DHBZ1t LPAREN pp RPAREN (3_4DHBZ1t_pp): H(+) (translocated) [periplasmic space] + 3,4-dihydroxybenzoate [periplasmic space] <=> H(+) (translocated) [cytoplasm] + 3,4-dihydroxybenzoate [cytoplasm]. Genes: PP_1376
- Protocatechuate outher membrane transport (3_4DHBZt2): 3,4-dihydroxybenzoate [periplasmic space] <=> 3,4-dihydroxybenzoate [extracellular region]. Genes: PP_1382
- D-gluconate transport via proton symport, reversible (periplasm) (GLCNt2rpp): H(+) (translocated) [periplasmic space] + D-gluconate [periplasmic space] <=> H(+) (translocated) [cytoplasm] + D-gluconate [cytoplasm]. Genes: PP_3417
- D-glucose transport via ABC system (periplasm) (GLCabcpp): D-glucose [periplasmic space] + ATP [cytoplasm] + H2O [cytoplasm] => ADP [cytoplasm] + D-glucose [cytoplasm] + H(+) [cytoplasm] + phosphate [cytoplasm]. Genes: PP_1018 and PP_1017 and PP_1016 and PP_1015
- Na+/glutamate symport (periplasm) (GLUt4pp): Na(+) [periplasmic space] + L-glutamate [periplasmic space] => Na(+) [cytoplasm] + L-glutamate [cytoplasm]. Genes: PP_0996
- L-isoleucine transport via ABC system (periplasm) (ILEabcpp): L-isoleucine [periplasmic space] + ATP [cytoplasm] + H2O [cytoplasm] => ADP [cytoplasm] + L-isoleucine [cytoplasm] + H(+) [cytoplasm] + phosphate [cytoplasm]. Genes: (PP_1300 and PP_1299 and PP_1298 and PP_1297) or (PP_4867 and PP_4866 and PP_4865 and PP_4864 and PP_4863) or (PP_1141 and PP_1140 and PP_1139 and PP_1138 and PP_1137)
- L-lysine transport via ABC system (periplasm) (LYSabcpp): L-lysine [periplasmic space] + ATP [cytoplasm] + H2O [cytoplasm] => ADP [cytoplasm] + L-lysine [cytoplasm] + H(+) [cytoplasm] + phosphate [cytoplasm]. Genes: (PP_4486 and PP_4485 and PP_4484 and PP_4483) or (PP_3597 and PP_3596 and PP_3594 and PP_3593) or (PP_0283 and PP_0282 and PP_0281 and PP_0280)
- Malate transport via proton symport (2 H) (periplasm) (MALt2_2pp): 2 H(+) (translocated) [periplasmic space] + (S)-malate [periplasmic space] => 2 H(+) (translocated) [cytoplasm] + (S)-malate [cytoplasm]. Genes: PP_1188
- Malate transport via diffusion (extracellular to periplasm) (MALtex): (S)-malate [periplasmic space] <=> (S)-malate [extracellular region]
- L-tyrosine transport via diffusion (extracellular to periplasm) (TYRtex): L-tyrosine [periplasmic space] <=> L-tyrosine [extracellular region]. Genes: PP_3630
- L-tyrosine reversible transport via proton symport (periplasm) (TYRt2rpp): H(+) (translocated) [periplasmic space] + L-tyrosine [periplasmic space] <=> H(+) (translocated) [cytoplasm] + L-tyrosine [cytoplasm]. Genes: PP_4495 or PP_4492
- D-lactate transport via proton symport (periplasm) (D_LACt2pp): H(+) (translocated) [periplasmic space] + (R)-lactate [periplasmic space] <=> H(+) (translocated) [cytoplasm] + (R)-lactate [cytoplasm]. Genes: PP_4735
- CHOLS LPAREN ex RPAREN (CHOLS_ex): Choline sulfate [periplasmic space] <=> Choline sulfate [extracellular region]. Genes: PP_1654
- Choline sulfate ABC transporter (CHOLSabc): Choline sulfate [periplasmic space] + ATP [cytoplasm] + H2O [cytoplasm] => ADP [cytoplasm] + Choline sulfate [cytoplasm] + H(+) [cytoplasm] + phosphate [cytoplasm]. Genes: (PP_0871 and PP_0870 and PP_0868) or (PP_0870 and PP_0869 and PP_0868) or (PP_0076 and PP_0075)
- Acetate transport via diffusion (extracellular to periplasm) (ACtex): acetate [periplasmic space] <=> acetate [extracellular region]
- L-lysine transport via diffusion (extracellular to periplasm) (LYStex): L-lysine [periplasmic space] <=> L-lysine [extracellular region]. Genes: PP_1206
- L-leucine transport via ABC system (periplasm) (LEUabcpp): L-leucine [periplasmic space] + ATP [cytoplasm] + H2O [cytoplasm] => ADP [cytoplasm] + L-leucine [cytoplasm] + H(+) [cytoplasm] + phosphate [cytoplasm]. Genes: (PP_1300 and PP_1299 and PP_1298 and PP_1297) or (PP_4867 and PP_4866 and PP_4865 and PP_4864 and PP_4863) or (PP_1141 and PP_1140 and PP_1139 and PP_1138 and PP_1137)
- L-leucine transport via diffusion (extracellular to periplasm) (LEUtex): L-leucine [periplasmic space] <=> L-leucine [extracellular region]
- Glucose transport via diffusion (extracellular to periplasm) (GLCtex): D-glucose [periplasmic space] <=> D-glucose [extracellular region]. Genes: PP_1445 or PP_1019
- L-aspartate transport via ABC system (periplasm) (ASPabcpp): L-aspartate [periplasmic space] + ATP [cytoplasm] + H2O [cytoplasm] => ADP [cytoplasm] + L-aspartate [cytoplasm] + H(+) [cytoplasm] + phosphate [cytoplasm]. Genes: (PP_1300 and PP_1299 and PP_1298 and PP_1297) or (PP_1071 and PP_1070 and PP_1069 and PP_1068)
- Aspartate transport via proton symport (2 H) (periplasm) (ASPt2_2pp): 2 H(+) (translocated) [periplasmic space] + L-aspartate [periplasmic space] => 2 H(+) (translocated) [cytoplasm] + L-aspartate [cytoplasm]. Genes: PP_1188
- L-aspartate transport via diffusion (extracellular to periplasm) (ASPtex): L-aspartate [periplasmic space] <=> L-aspartate [extracellular region]
- Choline transport via proton symport (periplasm) (CHLt2pp): H(+) (translocated) [periplasmic space] + choline [periplasmic space] => H(+) (translocated) [cytoplasm] + choline [cytoplasm]. Genes: PP_5061
- Choline transport via diffusion (extracellular to periplasm) (CHLtex): choline [periplasmic space] <=> choline [extracellular region]
- 2 ketogluconate transporter (2DHGLCNkt_tpp): H(+) (translocated) [periplasmic space] + 2-dehydro-D-gluconate [periplasmic space] => H(+) (translocated) [cytoplasm] + 2-dehydro-D-gluconate [cytoplasm]. Genes: PP_3377
- Ketogluconate transport via diffusion extracellular to periplasm (2DHGLCNtex): 2-dehydro-D-gluconate [periplasmic space] <=> 2-dehydro-D-gluconate [extracellular region]
- DHCINM transport via diffusion extracellular to periplasm (34DHCINMtex): (E)-caffeate [periplasmic space] <=> (E)-caffeate [extracellular region]
- DHCINM transport via diffusion periplasm (34DHCINMtpp): (E)-caffeate [periplasmic space] <=> (E)-caffeate [cytoplasm]
- 3OXOADPt LPAREN ex RPAREN (3OXOADPt_ex): 3-oxoadipate [periplasmic space] <=> 3-oxoadipate [extracellular region]
- 3OXOADPt LPAREN pp RPAREN (3OXOADPt_pp): H(+) (translocated) [periplasmic space] + 3-oxoadipate [periplasmic space] <=> H(+) (translocated) [cytoplasm] + 3-oxoadipate [cytoplasm]. Genes: PP_1378
- 4-aminobutyrate transport via diffusion (extracellular to periplasm) (ABUTtex): 4-aminobutanoate [periplasmic space] <=> 4-aminobutanoate [extracellular region]
- 4-aminobutyrate transport in via proton symport (periplasm) (ABUTt2pp): H(+) (translocated) [periplasmic space] + 4-aminobutanoate [periplasmic space] => H(+) (translocated) [cytoplasm] + 4-aminobutanoate [cytoplasm]. Genes: PP_4106
- 4-Hydroxybenzoate transport (extracellular) (4HBZtex): 4-hydroxybenzoate [periplasmic space] <=> 4-hydroxybenzoate [extracellular region]
- Cisaconitat transport via diffusion extracellular to periplasm (ACONCtex): cis-aconitate [periplasmic space] <=> cis-aconitate [extracellular region]. Genes: PP_1419
- Acetate reversible transport via proton symport (periplasm) (ACt2rpp): H(+) (translocated) [periplasmic space] + acetate [periplasmic space] => H(+) (translocated) [cytoplasm] + acetate [cytoplasm]. Genes: PP_1188
- 2-oxoglutarate reversible transport via symport (periplasm) (AKGt2rpp): H(+) (translocated) [periplasmic space] + 2-oxoglutarate [periplasmic space] <=> H(+) (translocated) [cytoplasm] + 2-oxoglutarate [cytoplasm]. Genes: PP_1400
- Alpha-ketoglutarate transport via diffusion (extracellular to periplasm) (AKGtex): 2-oxoglutarate [periplasmic space] <=> 2-oxoglutarate [extracellular region]
- L-alanine transport via diffusion (extracellular to periplasm) (ALAtex): L-alanine [periplasmic space] <=> L-alanine [extracellular region]
- Arginine/ornithine antiporter (periplasm) (ARGORNt7pp): L-arginine [periplasmic space] + L-ornithine [cytoplasm] <=> L-arginine [cytoplasm] + L-ornithine [periplasmic space]. Genes: PP_1002
- L-arginine transport via diffusion (extracellular to periplasm) (ARGtex): L-arginine [periplasmic space] <=> L-arginine [extracellular region]. Genes: PP_1206
- L-arginine transport via ABC system (periplasm) (ARGabcpp): ATP [cytoplasm] + L-arginine [periplasmic space] + H2O [cytoplasm] => ADP [cytoplasm] + H(+) [cytoplasm] + L-arginine [cytoplasm] + phosphate [cytoplasm]. Genes: (PP_1300 and PP_1299 and PP_1298 and PP_1297) or (PP_4486 and PP_4485 and PP_4484 and PP_4483)
- Benzoate transport via diffusion (extracellular to periplasm) (BZtex): benzoate [periplasmic space] <=> benzoate [extracellular region]. Genes: PP_3168
- Benzoate transport in via proton symport (periplasm) (BZt1pp): H(+) (translocated) [periplasmic space] + benzoate [periplasmic space] <=> H(+) (translocated) [cytoplasm] + benzoate [cytoplasm]. Genes: PP_1188 or PP_3165
- Choline transport via ABC system (periplasm) (CHLabcpp): ATP [cytoplasm] + choline [periplasmic space] + H2O [cytoplasm] => ADP [cytoplasm] + H(+) [cytoplasm] + choline [cytoplasm] + phosphate [cytoplasm]. Genes: (PP_0871 and PP_0870 and PP_0868) or (PP_0870 and PP_0869 and PP_0868)
- Citrate proton symport periplasm (CITt_kt): H(+) (translocated) [periplasmic space] + citrate [periplasmic space] <=> H(+) (translocated) [cytoplasm] + citrate [cytoplasm]. Genes: PP_2703 or PP_2057 or PP_0147
- Citrate transport via diffusion (extracellular to periplasm) (CITtex): citrate [periplasmic space] <=> citrate [extracellular region]. Genes: PP_1419
- CO2 transport via diffusion (extracellular to periplasm) (CO2tex): CO2 [periplasmic space] <=> CO2 [extracellular region]
- CO2 transporter via diffusion (periplasm) (CO2tpp): CO2 [periplasmic space] <=> CO2 [cytoplasm]
- Cobalt (Co+2) transport via diffusion (extracellular to periplasm) (COBALT2tex): Co(2+) [periplasmic space] <=> Co(2+) [extracellular region]
- Cobalt transport in via permease (no H+) (COBALT2tpp): Co(2+) [periplasmic space] => Co(2+) [cytoplasm]. Genes: PP_2955
- Conyferyl alcohol transport via diffusion extracellular to periplasm (CONFRLtex): (E)-coniferol [periplasmic space] <=> (E)-coniferol [extracellular region]
- Conyferyl alcohol transport via diffusion periplasm (CONFRLtpp): (E)-coniferol [periplasmic space] <=> (E)-coniferol [cytoplasm]
- L-carnitine transport via ABC system (periplasm) (CRNabcpp): (R)-carnitine [periplasmic space] + ATP [cytoplasm] + H2O [cytoplasm] => (R)-carnitine [cytoplasm] + ADP [cytoplasm] + H(+) [cytoplasm] + phosphate [cytoplasm]. Genes: (PP_0871 and PP_0870 and PP_0868) or (PP_0870 and PP_0869 and PP_0868)
- L-carnitine transport via diffusion (extracellular to periplasm) (CRNtex): (R)-carnitine [periplasmic space] <=> (R)-carnitine [extracellular region]
- Ubiquinol cytochrome c reductase (CYO1_KT): 2 H(+) (translocated) [cytoplasm] + ubiquinol-8 [cytoplasm] + 2 Ferricytochrome c [cytoplasm] => 2 H(+) (translocated) [periplasmic space] + ubiquinone-8 [cytoplasm] + 2 Ferrocytochrome [cytoplasm]. Genes: PP_1319 and PP_1318 and PP_1317
- L-cysteine transport via diffusion (extracellular to periplasm) (CYStex): L-cysteine [periplasmic space] <=> L-cysteine [extracellular region]
- Cytochrome oxidase bd (ubiquinol-8: 2 protons) (periplasm) (CYTBDpp): 4 H(+) (translocated) [cytoplasm] + 2 ubiquinol-8 [cytoplasm] + O2 [cytoplasm] => 4 H(+) (translocated) [periplasmic space] + 2 ubiquinone-8 [cytoplasm] + 2 H2O [cytoplasm]. Genes: PP_4651 and PP_4650
- Cytochrome oxidase bo3 (ubiquinol-8: 4 protons) (periplasm) (CYTBO3_4pp): 8 H(+) (translocated) [cytoplasm] + 2 ubiquinol-8 [cytoplasm] + O2 [cytoplasm] => 8 H(+) (translocated) [periplasmic space] + 2 ubiquinone-8 [cytoplasm] + 2 H2O [cytoplasm]. Genes: PP_0815 and PP_0814 and PP_0813 and PP_0812
- Decanoate transport via diffusion (extracellular to periplasm) (DCAtex): decanoate [periplasmic space] <=> decanoate [extracellular region]
- Fatty acid (dodecanoate) transport via facilitated irreversible diffusion (extracellular to periplasm) (DDCAtexi): dodecanoate [periplasmic space] <=> dodecanoate [extracellular region]
- D-lactate transport via diffusion (extracellular to periplasm) (D_LACtex): (R)-lactate [periplasmic space] <=> (R)-lactate [extracellular region]
- Ethanesulfonate transport via ABC system (periplasm) (ETHSO3abcpp): ATP [cytoplasm] + ethane-1-sulfonate [periplasmic space] + H2O [cytoplasm] => ADP [cytoplasm] + H(+) [cytoplasm] + ethane-1-sulfonate [cytoplasm] + phosphate [cytoplasm]. Genes: (PP_0239 and PP_0237 and PP_0240) or (PP_0233 and PP_0231 and PP_0232)
- Ethanesulfonate transport via diffusion (extracellular to periplasm) (ETHSO3tex): ethane-1-sulfonate [periplasmic space] <=> ethane-1-sulfonate [extracellular region]. Genes: PP_0234
- H2O transport via diffusion (extracellular to periplasm) (H2Otex): H2O [periplasmic space] <=> H2O [extracellular region]
- H2O transport via diffusion (periplasm) (H2Otpp): H2O [periplasmic space] <=> H2O [cytoplasm]
- Tetradecanoate transport via facilitated irreversible diffusion (extracellular to periplasm) (TTDCAtexi): tetradecanoate [periplasmic space] <=> tetradecanoate [extracellular region]
- Hexadecanoate transport via facilitated irreversible diffusion (extracellular to periplasm) (HDCAtexi): hexadecanoate [periplasmic space] <=> hexadecanoate [extracellular region]
- Octanoate transport via diffusion (extracellular to periplasm) (OCTAtex): octanoate [periplasmic space] <=> octanoate [extracellular region]
- Fatty-acid-CoA ligase (hexanoate transport via vectoral Co-A coupling) (FACOAL60t2pp): H(+) (translocated) [periplasmic space] + CoA [cytoplasm] + ATP [cytoplasm] + hexanoate [periplasmic space] => H(+) (translocated) [cytoplasm] + hexanoyl-CoA [cytoplasm] + diphosphate [cytoplasm] + AMP [cytoplasm]. Genes: PP_4550 or PP_4549 or PP_2213
- Iron (II) transport via ABC system (FE2abc): ATP [cytoplasm] + Fe(2+) [extracellular region] + H2O [cytoplasm] => ADP [cytoplasm] + Fe(2+) [cytoplasm] + H(+) [cytoplasm] + phosphate [cytoplasm]. Genes: PP_4882 and PP_4881 and PP_1078
- Iron II transport (FE2t): Fe(2+) [extracellular region] <=> Fe(2+) [cytoplasm]
- Ferulate transport via diffusion extracellular to periplasm (FERtex): (E)-ferulate [periplasmic space] <=> (E)-ferulate [extracellular region]
- Ferulate transport via diffusion periplasm (FERtpp): (E)-ferulate [periplasmic space] <=> (E)-ferulate [cytoplasm]

Group: transport reactions (part 2 of 2)
